Isopentenyl diphosphate biosynthesis via mevalonate pathway in Dicaeum eximium

Class: Isoprenoid biosynthesis. Proteins placed by automatic annotation (unreviewed entries).

Sub-pathway: isopentenyl diphosphate from (R)-mevalonate
Step 1 of 3: mevalonate kinase (EC 2.7.1.36). Genes: Mvk (DICEXI_R10445, A0A7K9KHX5)
  (R)-mevalonate + ATP = (R)-5-phosphomevalonate + ADP + H(+) [RHEA:17065]

Not placed at a step:
Other members. Genes: Pmvk (DICEXI_R07925, A0A7K9JX22)
